NAD(+) biosynthesis in Micromonospora globispora

Class: Cofactor biosynthesis. Proteins placed by automatic annotation (unreviewed entries).

Sub-pathway: iminoaspartate from L-aspartate (oxidase route)
Step 1 of 1: L-aspartate oxidase (EC 1.4.3.16). Genes: DLJ46_20870 (A0A317JXU3)
  L-aspartate + O2 = iminosuccinate + H2O2 [RHEA:25876]

Sub-pathway: nicotinate D-ribonucleotide from nicotinate
Step 1 of 1: nicotinate phosphoribosyltransferase (EC 6.3.4.21). Genes: DLJ46_27150 (A0A317JYU1), DLJ46_11775 (A0A317K651)
  5-phospho-alpha-D-ribose 1-diphosphate + nicotinate + ATP + H2O = nicotinate beta-D-ribonucleotide + ADP + phosphate + diphosphate [RHEA:36163]

Sub-pathway: quinolinate from L-kynurenine
Step 1 of 3: kynurenine 3-monooxygenase (EC 1.14.13.9). Genes: kmo (DLJ46_21750, A0A317JXS2)
  L-kynurenine + NADPH + O2 + H(+) = 3-hydroxy-L-kynurenine + NADP(+) + H2O [RHEA:20545]
Step 2 of 3: kynureninase (EC 3.7.1.3). Genes: kynU (DLJ46_21745, A0A317JZA3)
  L-kynurenine + H2O = anthranilate + L-alanine + H(+) [RHEA:16813]
  3-hydroxy-L-kynurenine + H2O = 3-hydroxyanthranilate + L-alanine + H(+) [RHEA:25143]
Step 3 of 3: 3-hydroxyanthranilate 3,4-dioxygenase (EC 1.13.11.6). Genes: nbaC (DLJ46_21785, A0A317JX96)
  3-hydroxyanthranilate + O2 = (2Z,4Z)-2-amino-3-carboxymuconate 6-semialdehyde [RHEA:17953]

Sub-pathway: quinolinate from iminoaspartate
Step 1 of 1: quinolinate synthase (EC 2.5.1.72). Genes: nadA (DLJ46_12790, A0A317K4V8)
  iminosuccinate + dihydroxyacetone phosphate = quinolinate + phosphate + 2 H2O + H(+) [RHEA:25888]

Sub-pathway: nicotinate D-ribonucleotide from quinolinate
Step 1 of 1: nicotinate-nucleotide diphosphorylase (carboxylating) (EC 2.4.2.19). Genes: DLJ46_20875 (A0A317JXT3)
  nicotinate beta-D-ribonucleotide + CO2 + diphosphate = quinolinate + 5-phospho-alpha-D-ribose 1-diphosphate + 2 H(+) [RHEA:12733]

Sub-pathway: deamido-NAD(+) from nicotinate D-ribonucleotide
Step 1 of 1: nicotinate-nucleotide adenylyltransferase (EC 2.7.7.18). Genes: nadD (DLJ46_30040, A0A317JSV8)
  nicotinate beta-D-ribonucleotide + ATP + H(+) = deamido-NAD(+) + diphosphate [RHEA:22860]

Sub-pathway: NAD(+) from deamido-NAD(+) (L-Gln route)
Step 1 of 1: NAD(+) synthase (glutamine-hydrolyzing) (EC 6.3.5.1). Genes: nadE (DLJ46_10595, A0A317KC90)
  deamido-NAD(+) + L-glutamine + ATP + H2O = L-glutamate + AMP + diphosphate + NAD(+) + H(+) [RHEA:24384]

Sub-pathway: NAD(+) from deamido-NAD(+) (ammonia route)
Step 1 of 1: NAD(+) synthase (EC 6.3.1.5). Genes: nadE (DLJ46_32435, A0A317JR71)
  deamido-NAD(+) + NH4(+) + ATP = AMP + diphosphate + NAD(+) + H(+) [RHEA:21188]
